Ubiquinone biosynthesis in Halomonas aestuarii

Class: Cofactor biosynthesis. Proteins placed by automatic annotation (unreviewed entries).

Member: chorismate lyase (EC 4.1.3.40). Genes: ubiC (BOX17_07655, A0A1J0VFQ7)
  chorismate = 4-hydroxybenzoate + pyruvate [RHEA:16505]
Member: 4-hydroxybenzoate polyprenyltransferase (EC 2.5.1.39). Genes: ubiA (BOX17_07660, A0A1J0VFN2)
  all-trans-octaprenyl diphosphate + 4-hydroxybenzoate = 4-hydroxy-3-(all-trans-octaprenyl)benzoate + diphosphate [RHEA:27782]
Member: 2-methoxy-6-polyprenyl-1,4-benzoquinol methylase (EC 2.1.1.201); demethylmenaquinone methyltransferase (EC 2.1.1.163). Genes: ubiE (BOX17_10110, A0A1J0VGX8)
  a 2-methoxy-6-(all-trans-polyprenyl)benzene-1,4-diol + S-adenosyl-L-methionine = a 5-methoxy-2-methyl-3-(all-trans-polyprenyl)benzene-1,4-diol + S-adenosyl-L-homocysteine + H(+) [RHEA:28286]
  a 2-demethylmenaquinol + S-adenosyl-L-methionine = a menaquinol + S-adenosyl-L-homocysteine + H(+) [RHEA:42640]
Member: 4-hydroxy-3-polyprenylbenzoate decarboxylase (EC 4.1.1.98). Genes: ubiD (BOX17_10040, A0A1J0VGV2)
  a 4-hydroxy-3-(all-trans-polyprenyl)benzoate + H(+) = a 2-(all-trans-polyprenyl)phenol + CO2 [RHEA:41680]
Member: 3-demethylubiquinol 3-O-methyltransferase (EC 2.1.1.64); 2-polyprenyl-6-hydroxyphenol methylase (EC 2.1.1.222). Genes: ubiG (BOX17_15615, A0A1J0VJR4)
  a 3-demethylubiquinol + S-adenosyl-L-methionine = a ubiquinol + S-adenosyl-L-homocysteine + H(+) [RHEA:44380]
  a 3-(all-trans-polyprenyl)benzene-1,2-diol + S-adenosyl-L-methionine = a 2-methoxy-6-(all-trans-polyprenyl)phenol + S-adenosyl-L-homocysteine + H(+) [RHEA:31411]
Member: 3-demethoxyubiquinol 3-hydroxylase (EC 1.14.99.60). Genes: coq7 (BOX17_11385, A0A1J0VHK2)
  a 5-methoxy-2-methyl-3-(all-trans-polyprenyl)benzene-1,4-diol + AH2 + O2 = a 3-demethylubiquinol + A + H2O [RHEA:50908]
Other members. Genes: ubiU (BOX17_07160, A0A1J0VFD1), ubiV (BOX17_07165, A0A1J0VFG9), ubiT (BOX17_07190, A0A1J0VFJ1), BOX17_08070 (A0A1J0VFU9), BOX17_08065 (A0A1J0VFZ5), ubiK (BOX17_08240, A0A1J0VFZ8), ubiB (BOX17_10100, A0A1J0VGV4), ubiJ (BOX17_10105, A0A1J0VGY2)
